Glutamine biosynthesis in Candidatus Ochrobactrum gambitense

Genome GCA_023650615.1 (Alphaproteobacteria); 2 of 6 orthologous groups present.

- GlnA, Glutamine synthetase (COG0174; EC 6.3.1.2): NBV76_03535 (URQ75863.1, 469 aa)
- GltD, NADPH-dependent glutamate synthase small chain (COG0493; EC 1.4.1.13): NBV76_07970 (URQ74474.1, 510 aa)
Not found in this genome: GdhA (COG0334), GltB1 (COG0067), GltB2 (COG0069), GltB3 (COG0070)
